Lipoprotein biosynthesis (diacylglyceryl transfer) in Brucella rhizosphaerae

Class: Protein modification. Proteins placed by automatic annotation (unreviewed entries).

Member: phosphatidylglycerol--prolipoprotein diacylglyceryl transferase (EC 2.5.1.145). Genes: lgt (CEV32_1040, A0A256FDC6)
  L-cysteinyl-[prolipoprotein] + a 1,2-diacyl-sn-glycero-3-phospho-(1'-sn-glycerol) = an S-1,2-diacyl-sn-glyceryl-L-cysteinyl-[prolipoprotein] + sn-glycerol 1-phosphate + H(+) [RHEA:56712]
